Organism: Mixta tenebrionis. Proteins placed by automatic annotation (unreviewed entries).

Sub-pathway: D-alanine from L-alanine
Step 1 of 1: alanine racemase (EC 5.1.1.1). Genes: dadX (FKM52_06450, A0A506VB55)
  L-alanine = D-alanine [RHEA:20249]

Pathway: D-alanine biosynthesis (amino-acid biosynthesis) in Mixta tenebrionis.
